Proteasomal Pup-dependent pathway in Corynebacterium epidermidicanis

Class: Protein degradation. Proteins placed by automatic annotation (unreviewed entries).

Other members. Genes: pafA (CEPID_06380, A0A0G3GPM6), pup (CEPID_06385, A0A0G3GWE0)
